Organism: Homo sapiens

Predicted complexes listed under this subunit:
1. FLG, [this subunit] [hu.MAP3]
2. AZGP1, [this subunit], GSDMA [hu.MAP2]

Subunit: TGM3